# External stimuli response > toxic compounds > arsenic > glutathione-mediated detoxification

Organism: Daucus carota
Source: MapMan bin assignment (PLAZA 5.0)

External stimuli response > toxic compounds > arsenic > glutathione-mediated detoxification > phytochelatin synthase (PCS) (2):
DCAR_012564, DCAR_018501

External stimuli response > toxic compounds > arsenic > glutathione-mediated detoxification > class lambda glutathione S-transferase (2):
- DCAR_019151
- DCAR_017719

Identifier: 26.7.2.3
Parent bin: External stimuli response > toxic compounds > arsenic
Child terms with annotated genes: External stimuli response > toxic compounds > arsenic > glutathione-mediated detoxification > phytochelatin synthase (PCS) (2); External stimuli response > toxic compounds > arsenic > glutathione-mediated detoxification > class lambda glutathione S-transferase (2)
